Pathway: Two-component system - Neokomagataea tanensis
KEGG pathway ntn02020
Organism: Neokomagataea tanensis (Prokaryotes > Bacteria > Alphaproteobacteria > Neokomagataea)
Projected from a reference pathway through KEGG orthologs, so not all of it need apply to this organism.
Class: Environmental Information Processing > Signal transduction

Interactions and regulation (reference wiring, genes placed by orthology):
- Key: -> activation, -| inhibition, => induced expression, =| repressed expression, --- binding, -+- dissociation, ..> indirect effect, -/- lost interaction, ... state change.
- Orthophosphate is linked to D5366_06190 [phoR] (relation type not given)
- D5366_06190 [phoR] -> D5366_06185 [phoB] (phosphorylation)
- Potassium cation is linked to D5366_00625 [envZ] (relation type not given)
- D5366_00625 [envZ] -> D5366_00630 [ompR] (phosphorylation)
- Potassium cation -> D5366_11505 [kdpD]
- D5366_11505 [kdpD] -> D5366_11510 [kdpE] (phosphorylation)
- D5366_11510 [kdpE] => kdpA; kdpB; kdpC
- D5366_07015 [desK] -> D5366_07010 [desR] (phosphorylation)
- Nitrogen is linked to D5366_08450 [ntrY] (relation type not given)
- D5366_08450 [ntrY] -> D5366_08445 [ntrX] (phosphorylation)
- D5366_08455 [glnG] => glnA
- D5366_06850 [chvG] -> D5366_06845 [chvI] (phosphorylation)
- the complex of D5366_07610 [cheA] + D5366_02580 [mcp] group (D5366_02580 [mcp], D5366_05665 [mcp], D5366_05680 [mcp], D5366_01200 [mcp]) + D5366_07615 [cheW] -> D5366_07605 [cheY]/D5366_07620 [cheY]; D5366_08855 [cheBR] (phosphorylation)
- D5366_08855 [cheBR] -| D5366_02580 [mcp] group (demethylation)
- D5366_05670 [cheR]/D5366_08855 [cheBR] -> D5366_02580 [mcp] group (methylation)

Genes:
- D5366_06190: two-component sensor histidine kinase [K07636; EC 2.7.13.3]
- D5366_06185: response regulator [K07657]
- D5366_05025: hypothetical protein [K02040]
- D5366_04365: phosphate-binding protein [K02040]
- D5366_04370: phosphate-binding protein [K02040]
- pstS (D5366_04195): phosphate ABC transporter substrate-binding protein PstS [K02040]
- D5366_02790: phosphatase PAP2 family protein [K09474; EC 3.1.3.2]
- D5366_00625: HAMP domain-containing protein [K07638; EC 2.7.13.3]
- D5366_00630: response regulator [K07659]
- D5366_05600: Do family serine endopeptidase [K04771; EC 3.4.21.107]
- D5366_03770: PDZ domain-containing protein [K04771; EC 3.4.21.107]
- D5366_03620: Do family serine endopeptidase [K04771; EC 3.4.21.107]
- D5366_01655: efflux RND transporter periplasmic adaptor subunit [K07799]
- D5366_01660: multidrug transporter subunit MdtC [K07788]
- D5366_05440: nodulation protein [K07789]
- D5366_01665: nodulation protein [K07789]
- D5366_03375: flagellin B [K02406]
- motA (D5366_00650): flagellar motor stator protein MotA [K02556]
- D5366_11505: sensor histidine kinase KdpD [K07646; EC 2.7.13.3]
- D5366_11510: DNA-binding response regulator [K07667]
- kdpA (D5366_11490): potassium-transporting ATPase subunit KdpA [K01546]
- kdpB (D5366_11495): K(+)-transporting ATPase subunit B [K01547; EC 7.2.2.6]
- kdpC (D5366_11500): potassium-transporting ATPase subunit KdpC [K01548]
- D5366_01955: glycoside hydrolase family 68 protein [K00692; EC 2.4.1.10]
- dnaA (D5366_00005): chromosomal replication initiator protein DnaA [K02313]
- D5366_06595: lysylphosphatidylglycerol synthetase family protein [K14205; EC 2.3.2.3]
- D5366_06850: HAMP domain-containing protein [K14980; EC 2.7.13.3]
- D5366_06845: DNA-binding response regulator [K14981]
- D5366_07015: sensor histidine kinase [K07778; EC 2.7.13.3]
- D5366_07010: DNA-binding response regulator [K07693]
- D5366_07935: [protein-PII] uridylyltransferase [K00990; EC 2.7.7.59]
- D5366_08455: nitrogen assimilation regulator [K07712]
- glnA (D5366_05125): type I glutamate--ammonia ligase [K01915; EC 6.3.1.2]
- D5366_08450: HAMP domain-containing protein [K13598; EC 2.7.13.3]
- D5366_08445: sigma-54-dependent Fis family transcriptional regulator [K13599]
- D5366_09925: C4-dicarboxylate transporter DctA [K11103]
- D5366_05670: protein-glutamate O-methyltransferase CheR [K00575; EC 2.1.1.80]
- D5366_08855: chemotaxis protein [K13924; EC 2.1.1.80, 3.1.1.61]
- D5366_02580: HAMP domain-containing protein [K03406]
- D5366_05665: hypothetical protein [K03406]
- D5366_05680: methyl-accepting chemotaxis protein [K03406]
- D5366_01200: methyl-accepting chemotaxis protein [K03406]
- D5366_07615: chemotaxis protein CheW [K03408]
- D5366_07610: chemotaxis protein CheA [K03407; EC 2.7.13.3]
- D5366_07605: response regulator [K03413]
- D5366_07620: response regulator [K03413]
- D5366_02440: DNA-binding response regulator [K13584]
- D5366_07445: glutaminase [K01425; EC 3.5.1.2]
- petA (D5366_10160): ubiquinol-cytochrome c reductase iron-sulfur subunit [K00411; EC 7.1.1.8]
- D5366_10170: ubiquinol-cytochrome C reductase [K00413]
- D5366_10165: cytochrome b [K00410]
- D5366_01025: cytochrome ubiquinol oxidase subunit I [K00425; EC 7.1.1.7]
- cydB (D5366_01030): cytochrome d ubiquinol oxidase subunit II [K00426; EC 7.1.1.7]
- D5366_11305: secretion protein [K12340]
- D5366_06720: polysaccharide export protein [K01991]
- D5366_03925: low molecular weight phosphotyrosine protein phosphatase [K25307; EC 3.1.3.48]
